Glycerophospholipid metabolism in Streptomyces aurantiacus

Class: Membrane lipid metabolism. Proteins placed by automatic annotation (unreviewed entries).

Member: glycerol-3-phosphate dehydrogenase [NAD(P)(+)] (EC 1.1.1.94); glycerol-3-phosphate dehydrogenase (NAD(+)) (EC 1.1.1.8). Genes: gpsA (GCM10017557_23080, A0A7G1NWZ6)
  sn-glycerol 3-phosphate + NAD(+) = dihydroxyacetone phosphate + NADH + H(+) [RHEA:11092]
  sn-glycerol 3-phosphate + NADP(+) = dihydroxyacetone phosphate + NADPH + H(+) [RHEA:11096]
